Urea degradation in Pseudoclavibacter chungangensis

Class: Nitrogen metabolism. Proteins placed by automatic annotation (unreviewed entries).

Sub-pathway: CO(2) and NH(3) from urea (urease route)
Step 1 of 1: urease (EC 3.5.1.5). Genes: ureC (F8O01_13370, A0A7J5BP43)
  urea + 2 H2O + H(+) = hydrogencarbonate + 2 NH4(+) [RHEA:20557]
